Organism: Streptomyces fulvorobeus. Proteins placed by automatic annotation (unreviewed entries).

Sub-pathway: L-histidine from 5-phospho-alpha-D-ribose 1-diphosphate
Step 1 of 9: ATP phosphoribosyltransferase (EC 2.4.2.17). Genes: hisG (Sfulv_07520, A0A7J0C0E8)
  1-(5-phospho-beta-D-ribosyl)-ATP + diphosphate = 5-phospho-alpha-D-ribose 1-diphosphate + ATP [RHEA:18473]
Step 2 of 9: phosphoribosyl-ATP diphosphatase (EC 3.6.1.31). Genes: hisE (Sfulv_07530, A0A7J0C0D1)
  1-(5-phospho-beta-D-ribosyl)-ATP + H2O = 1-(5-phospho-beta-D-ribosyl)-5'-AMP + diphosphate + H(+) [RHEA:22828]
Step 3 of 9: phosphoribosyl-AMP cyclohydrolase (EC 3.5.4.19); phosphoribosyl-ATP diphosphatase (EC 3.6.1.31). Genes: hisI (Sfulv_13310, A0A7J0C1Y3)
  1-(5-phospho-beta-D-ribosyl)-5'-AMP + H2O = 1-(5-phospho-beta-D-ribosyl)-5-[(5-phospho-beta-D-ribosylamino)methylideneamino]imidazole-4-carboxamide [RHEA:20049]
  1-(5-phospho-beta-D-ribosyl)-ATP + H2O = 1-(5-phospho-beta-D-ribosyl)-5'-AMP + diphosphate + H(+) [RHEA:22828]
Step 4 of 9: 1-(5-phosphoribosyl)-5-[(5-phosphoribosylamino)methylideneamino]imidazole-4-carboxamide isomerase (EC 5.3.1.16); phosphoribosylanthranilate isomerase (EC 5.3.1.24). Genes: priA_2 (Sfulv_13390, A0A7J0C299)
  1-(5-phospho-beta-D-ribosyl)-5-[(5-phospho-beta-D-ribosylamino)methylideneamino]imidazole-4-carboxamide = 5-[(5-phospho-1-deoxy-D-ribulos-1-ylimino)methylamino]-1-(5-phospho-beta-D-ribosyl)imidazole-4-carboxamide [RHEA:15469]
  N-(5-phospho-beta-D-ribosyl)anthranilate = 1-(2-carboxyphenylamino)-1-deoxy-D-ribulose 5-phosphate [RHEA:21540]
Step 5 of 9: imidazole glycerol-phosphate synthase (EC 4.3.2.10). Genes: hisF (Sfulv_13370, A0A7J0C463)
  5-[(5-phospho-1-deoxy-D-ribulos-1-ylimino)methylamino]-1-(5-phospho-beta-D-ribosyl)imidazole-4-carboxamide + L-glutamine = D-erythro-1-(imidazol-4-yl)glycerol 3-phosphate + 5-amino-1-(5-phospho-beta-D-ribosyl)imidazole-4-carboxamide + L-glutamate + H(+) [RHEA:24793]
Step 5 of 9: imidazole glycerol-phosphate synthase (EC 4.3.2.10); glutaminase (EC 3.5.1.2). Genes: hisH (Sfulv_13400, A0A7J0C1X4)
  5-[(5-phospho-1-deoxy-D-ribulos-1-ylimino)methylamino]-1-(5-phospho-beta-D-ribosyl)imidazole-4-carboxamide + L-glutamine = D-erythro-1-(imidazol-4-yl)glycerol 3-phosphate + 5-amino-1-(5-phospho-beta-D-ribosyl)imidazole-4-carboxamide + L-glutamate + H(+) [RHEA:24793]
  L-glutamine + H2O = L-glutamate + NH4(+) [RHEA:15889]
Step 6 of 9: imidazoleglycerol-phosphate dehydratase (EC 4.2.1.19). Genes: hisB (Sfulv_13420, A0A7J0C249)
  D-erythro-1-(imidazol-4-yl)glycerol 3-phosphate = 3-(imidazol-4-yl)-2-oxopropyl phosphate + H2O [RHEA:11040]
Step 7 of 9: histidinol-phosphate transaminase (EC 2.6.1.9). Genes: hisC (Sfulv_13430, A0A7J0C1Z6)
  L-histidinol phosphate + 2-oxoglutarate = 3-(imidazol-4-yl)-2-oxopropyl phosphate + L-glutamate [RHEA:23744]
Step 8 of 9: histidinol-phosphatase (EC 3.1.3.15). Genes: hisN (Sfulv_40860, A0A7J0C9R1)
  L-histidinol phosphate + H2O = L-histidinol + phosphate [RHEA:14465]
Step 9 of 9: histidinol dehydrogenase (EC 1.1.1.23). Genes: hisD (Sfulv_13440, A0A7J0C3L1)
  L-histidinol + 2 NAD(+) + H2O = L-histidine + 2 NADH + 3 H(+) [RHEA:20641]

Pathway: L-histidine biosynthesis (amino-acid biosynthesis) in Streptomyces fulvorobeus.
